# Quorum sensing - Myroides profundi
KEGG pathway mpw02024
Organism: Myroides profundi (Prokaryotes > Bacteria > Bacteroidota > Myroides)
Derived from the reference map by orthology, which does not show that the pathway is active here.
Class: Cellular Processes > Cellular community - prokaryotes

Quorum sensing (QS) is a regulatory system that allows bacteria to share information about cell density and adjust gene expression accordingly. All QS bacteria produce and release chemical signal molecules called autoinducers (AIs) that increase in concentration as a function of cell density. The most commonly studied AIs belong to one of the following three categories: acylated homoserine lactones, also referred to as AI-1, used by Gram-negative bacteria; peptide signals, used by Gram-positive bacteria; and AI-2, used by both Gram-negative and Gram-positive bacteria. QS can be divided into at least 4 steps: production of AIs by the bacterial cell; release of AIs, either actively or passively, into the surrounding environment; recognition of AIs by specific receptors; and leading to changes in gene regulation once they exceed a threshold concentration. The processes controlled by QS include virulence, competence, conjugation, antibiotic production, motility, sporulation, and biofilm formation.

Genes
MPR_0214: anthranilate synthase component I [K01657; EC 4.1.3.27]
MPR_0213: anthranilate synthase component II [K01658; EC 4.1.3.27]
MPR_1458: long-chain acyl-CoA synthetase [K01897; EC 6.2.1.3]
MPR_1767: hypothetical protein [K10914]
MPR_2628: diaminohydroxyphosphoribosylaminopyrimidine deaminase / 5-amino-6-(5-phosphoribosylamino)uracil reductase [K11752; EC 3.5.4.26, 1.1.1.193]
MPR_1033: RND transporter [K18139]
MPR_3362: membrane protein [K18139]
MPR_2714: membrane protein [K18139]
MPR_1213: RND transporter [K18139]
MPR_2804: ABC-type oligopeptide transport system, periplasmic component [K02035]
MPR_2602: ABC-type dipeptide/oligopeptide/nickel transport system, permease component [K02033]
MPR_0369: ABC-type dipeptide/oligopeptide/nickel transport system, permease component [K02034]
MPR_3341: ABC-type microcin C transport system, duplicated ATPase component YejF [K02031]
MPR_1606: YidC/Oxa1 family membrane protein insertase [K03217]
MPR_1250: SecD/SecF fusion protein [K12257]
MPR_3283: preprotein translocase subunit SecG [K03075]
MPR_3104: preprotein translocase subunit SecY [K03076]
MPR_0908: preprotein translocase subunit YajC [K03210]
MPR_0791: preprotein translocase subunit SecA [K03070; EC 7.4.2.8]
MPR_3013: fused signal recognition particle receptor [K03110]
MPR_0974: signal recognition particle subunit SRP54 [K03106; EC 3.6.5.4]
MPR_2859: phospholipase C [K01114; EC 3.1.4.3]
